A KEGG organism pathway
Organism: Variovorax paradoxus B4 (Prokaryotes > Bacteria > Betaproteobacteria > Variovorax)
Derived from the reference map by orthology, which does not show that the pathway is active here.

Interactions and regulation (reference wiring, genes placed by orthology):
* Key: -> activation, -| inhibition, => induced expression, =| repressed expression, --- binding, -+- dissociation, ..> indirect effect, -/- lost interaction, ... state change.
* VAPA_1c00530 [MMAB] -> Cob(II)alamin (binding/association)
* Cobamide coenzyme -> VAPA_1c22950 [MUT]
* Cobamide coenzyme --- VAPA_1c22970 [MMAA]
* VAPA_1c22970 [MMAA] --- VAPA_1c22950 [MUT]

Genes:
* VAPA_1c00530: putative cob(I)yrinic acid a,c-diamide adenosyltransferase [K00798; EC 2.5.1.17]
* VAPA_1c22970: putative LAO/AO transport system ATPase [K07588; EC 3.6.5.-]
* VAPA_1c22950: methylmalonyl-CoA mutase [K01847; EC 5.4.99.2]
* VAPA_1c02030: putative methionine synthase [K00548; EC 2.1.1.13]
* metH (VAPA_1c02070): methionine synthase MetH [K00548; EC 2.1.1.13]

This pathway is Cobalamin transport and metabolism - Variovorax paradoxus B4.
KEGG pathway vpd04980
Class: Organismal Systems > Digestive system
